Path2Models BMID000000140726: Betalain biosynthesis
Organism: Thalassiosira pseudonana CCMP1335
1 reaction and 1 gene.
The model assigns no subsystems; reactions are grouped by the KEGG pathway of their KEGG reaction, so a group may be only a fragment of its pathway. Arrows are two-way because the pipeline did not curate directions.

reaction | equation | compartment | EC | gene rule | PMID
MNXR1764_i: S-Adenosyl-L-methionine:catechol O-methyltransferase | H(+) + S-adenosyl-L-homocysteine + 3-methoxytyramine <-> S-adenosyl-L-methionine + dopamine | intracellular | 2.1.1.6 | THAPSDRAFT_261719 | -